# Mycolic acid biosynthesis - Candidatus Electrothrix laxa
KEGG pathway elax00074
Organism: Candidatus Electrothrix laxa (Prokaryotes > Bacteria > Thermodesulfobacteriota > Electrothrix)
Derived from the reference map by orthology, which does not show that the pathway is active here.
Only part of this genome's gene assignments is listed here.
Class: Metabolism > Lipid metabolism

[Reactions]
  Malonyl-CoA + Acyl-carrier protein => Malonyl-[acyl-carrier protein]. Malonyl-CoA + Acyl-carrier protein <=> CoA + Malonyl-[acyl-carrier protein] (R01626, EC 2.3.1.39). Catalysed by [acyl-carrier-protein] S-malonyltransferase: fabD (KKHLCK_08510).
